Pathway: Lysosome - Sphingobacterium faecium
KEGG pathway sfae04142
Organism: Sphingobacterium faecium (Prokaryotes > Bacteria > Bacteroidota > Sphingobacterium)
Derived from the reference map by orthology, which does not show that the pathway is active here.
Class: Cellular Processes > Transport and catabolism

[Genes]
  MUK51_16025: formylglycine-generating enzyme family protein [K13444; EC 1.8.3.7]
  MUK51_19500: SUMF1/EgtB/PvdO family nonheme iron enzyme [K13444; EC 1.8.3.7]
  MUK51_20285: glucosylceramidase [K01201; EC 3.2.1.45]
  MUK51_02075: alpha-L-fucosidase [K01206; EC 3.2.1.51]
  MUK51_03385: alpha-L-fucosidase [K01206; EC 3.2.1.51]
  MUK51_07735: alpha-L-fucosidase [K01206; EC 3.2.1.51]
  MUK51_07860: alpha-L-fucosidase [K01206; EC 3.2.1.51]
  MUK51_15590: alpha-L-fucosidase [K01206; EC 3.2.1.51]
  MUK51_19620: alpha-L-fucosidase [K01206; EC 3.2.1.51]
  MUK51_21050: alpha-L-fucosidase [K01206; EC 3.2.1.51]
  MUK51_07840: family 20 glycosylhydrolase [K12373; EC 3.2.1.52]
  MUK51_15645: glycoside hydrolase family 20 protein [K12373; EC 3.2.1.52]
  MUK51_16015: family 20 glycosylhydrolase [K12373; EC 3.2.1.52]
  MUK51_17780: glycoside hydrolase [K01186; EC 3.2.1.18]
  MUK51_00270: beta-N-acetylglucosaminidase domain-containing protein [K01197; EC 3.2.1.35]
  MUK51_17555: beta-N-acetylglucosaminidase domain-containing protein [K01197; EC 3.2.1.35]
  MUK51_05180: tartrate-resistant acid phosphatase type 5 family protein [K14379; EC 3.1.3.2]
  MUK51_13705: N(4)-(beta-N-acetylglucosaminyl)-L-asparaginase [K01444; EC 3.5.1.26]
